RNA processing > organelle machinery > ribonuclease activities
Tripterygium wilfordii, MapMan bin assignment (PLAZA 5.0)

Identifier: 16.11.1
Parent bin: RNA processing > organelle machinery
Child terms with annotated genes: RNA processing > organelle machinery > ribonuclease activities > polynucleotide phosphorylase (PNP) (3); RNA processing > organelle machinery > ribonuclease activities > exoribonuclease (RNase R) (1); RNA processing > organelle machinery > ribonuclease activities > endoribonuclease (RNase E) (1); RNA processing > organelle machinery > ribonuclease activities > exo-/endoribonuclease (RNase J) (1); RNA processing > organelle machinery > ribonuclease activities > endoribonuclease (CSP41) (2); RNA processing > organelle machinery > ribonuclease activities > exoribonuclease (ERIL) (1); RNA processing > organelle machinery > ribonuclease activities > endoribonuclease (MNU) (2); RNA processing > organelle machinery > ribonuclease activities > endoribonuclease (RNC3/4) (1); RNA processing > organelle machinery > ribonuclease activities > endoribonuclease (YbeY) (1)

RNA processing > organelle machinery > ribonuclease activities > polynucleotide phosphorylase (PNP) (3):
TWI12G0035 TWI56G0079 TWI32G0897

RNA processing > organelle machinery > ribonuclease activities > exoribonuclease (RNase R) (1):
TWI53G1275

RNA processing > organelle machinery > ribonuclease activities > endoribonuclease (RNase E) (1):
- TWI36G0955

RNA processing > organelle machinery > ribonuclease activities > exo-/endoribonuclease (RNase J) (1):
- TWI14G1089

RNA processing > organelle machinery > ribonuclease activities > endoribonuclease (CSP41) (2):
- TWI15G0785
- TWI56G1324

RNA processing > organelle machinery > ribonuclease activities > exoribonuclease (ERIL) (1):
- TWI32G0858

RNA processing > organelle machinery > ribonuclease activities > endoribonuclease (MNU) (2):
TWI31G0151, TWI79G1577

RNA processing > organelle machinery > ribonuclease activities > endoribonuclease (RNC3/4) (1):
TWI31G1228

RNA processing > organelle machinery > ribonuclease activities > endoribonuclease (YbeY) (1):
- TWI34G1917
